# Starch and sucrose metabolism - Paenibacillus borealis
KEGG pathway pbd00500
Organism: Paenibacillus borealis (Prokaryotes > Bacteria > Bacilli > Paenibacillus)
Genes are placed on KEGG's reference pathway by orthology. The organism may not use every step.
Class: Metabolism > Carbohydrate metabolism

Glycogen biosynthesis, glucose-1P => glycogen/starch (module M00854, complete in this genome)
1) D-Glucose 1-phosphate => UDP-glucose. UTP + D-Glucose 1-phosphate <=> Diphosphate + UDP-glucose (R00289, EC 2.7.7.9). Catalysed by UTP--glucose-1-phosphate uridylyltransferase: PBOR_05485, PBOR_33180.
2) UDP-glucose => Amylose. Reaction R00292. No gene is listed for this step.
3) From the substrate of step 1: D-Glucose 1-phosphate => ADP-glucose. ATP + D-Glucose 1-phosphate <=> Diphosphate + ADP-glucose (R00948, EC 2.7.7.27). Catalysed by glucose-1-phosphate adenylyltransferase: glgC (PBOR_03060), PBOR_03065, glgC (PBOR_20095).
4) ADP-glucose => Amylose. ADP-glucose + Amylose <=> ADP + Amylose (R02421, EC 2.4.1.21). Catalysed by starch synthase: PBOR_20085.
5) Amylose <=> Starch (R02110, EC 2.4.1.18). Catalysed by 1,4-alpha-glucan branching enzyme: PBOR_20090.

Glycogen degradation, glycogen => glucose-6P (module M00855, partly present)
1) Starch => D-Glucose 1-phosphate. Starch + Orthophosphate <=> Amylose + D-Glucose 1-phosphate (R02111, EC 2.4.1.1). Catalysed by glycogen phosphorylase: PBOR_03070, PBOR_04590; pullulanase: PBOR_01780.
2) D-Glucose 1-phosphate <=> D-Glucose 6-phosphate (R08639, EC 5.4.2.2). Catalysed by phosphoglucomutase: PBOR_33685.

Further reactions
D-Glucose => D-Glucose 6-phosphate. ATP + D-Glucose <=> ADP + D-Glucose 6-phosphate (R00299, EC 2.7.1.2). Catalysed by glucokinase: PBOR_00830, PBOR_06335, PBOR_17065.
beta-D-Glucose 1-phosphate <=> D-Glucose 6-phosphate (R11310, EC 5.4.2.6). Catalysed by beta-phosphoglucomutase: PBOR_10985, PBOR_24810, PBOR_34640.
D-Glucose 6-phosphate <=> D-Fructose 6-phosphate (R00771, EC 5.3.1.9). Catalysed by glucose-6-phosphate isomerase: PBOR_07205.
alpha,alpha'-Trehalose 6-phosphate => D-Glucose + D-Glucose 6-phosphate. H2O + alpha,alpha'-Trehalose 6-phosphate <=> D-Glucose + D-Glucose 6-phosphate (R00837, EC 3.2.1.93). Catalysed by trehalose-6-phosphate hydrolase: PBOR_26010.
alpha,alpha-Trehalose => alpha,alpha'-Trehalose 6-phosphate. alpha,alpha-Trehalose + Protein N(pi)-phospho-L-histidine <=> alpha,alpha'-Trehalose 6-phosphate + Protein histidine (R02780, EC 2.7.1.201). Catalysed by sugar PTS system EIIA component: PBOR_17000; trehalose PTS system EIIBC or EIIBCA component: PBOR_26005.
Cellobiose => D-Glucose. Cellobiose + H2O <=> 2 D-Glucose (R00306, EC 3.2.1.21). Catalysed by beta-glucosidase: PBOR_01105, PBOR_09150, PBOR_09170, PBOR_25930, PBOR_28780.
Cellobiose => D-Glucose 1-phosphate + D-Glucose. Cellobiose + Orthophosphate <=> D-Glucose 1-phosphate + D-Glucose (R00952, EC 2.4.1.20). Catalysed by cellobiose phosphorylase: PBOR_15140, PBOR_31870.
6-Phospho-beta-D-glucosyl-(1,4)-D-glucose => D-Glucose 6-phosphate + D-Glucose. 6-Phospho-beta-D-glucosyl-(1,4)-D-glucose + H2O <=> D-Glucose + D-Glucose 6-phosphate (R00839, EC 3.2.1.86). Catalysed by 6-phospho-beta-glucosidase: PBOR_01210; 6-phospho-beta-glucosidase: PBOR_09830, PBOR_10750, PBOR_16500, PBOR_30715, PBOR_30940.
Cellulose => Cellodextrin. Cellulose + H2O <=> Cellulose + Cellodextrin (R11307, EC 3.2.1.4). Catalysed by endoglucanase: PBOR_03685, PBOR_13330, PBOR_14640, PBOR_18655, PBOR_28075, PBOR_29450.
Cellodextrin => Cellobiose + D-Glucose. Cellodextrin + (n-2) H2O <=> (n-2) D-Glucose + Cellobiose (R02887, EC 3.2.1.21). Catalysed by beta-glucosidase: PBOR_01105, PBOR_09150, PBOR_09170, PBOR_25930, PBOR_28780.
Cellodextrin <=> Cellobiose (R11308, EC 3.2.1.4). Catalysed by endoglucanase: PBOR_03685, PBOR_13330, PBOR_14640, PBOR_18655, PBOR_28075, PBOR_29450.
Starch <=> Dextrin + Maltose (R02112, EC 3.2.1.1, 3.2.1.133). Catalysed by alpha-amylase: PBOR_20495, PBOR_34420; cyclomaltodextrinase / maltogenic alpha-amylase / neopullulanase: PBOR_11000, PBOR_20075, PBOR_27960, PBOR_30325.
Maltose => D-Glucose. Maltose + H2O <=> 2 D-Glucose (R00028, EC 3.2.1.20). Catalysed by alpha-glucosidase: PBOR_02720.
Maltose => D-Glucose + beta-D-Glucose 1-phosphate. Maltose + Orthophosphate <=> D-Glucose + beta-D-Glucose 1-phosphate (R01555, EC 2.4.1.8). Catalysed by maltose phosphorylase: PBOR_10980, PBOR_24820.
Maltose => Maltose 6'-phosphate. Protein N(pi)-phospho-L-histidine + Maltose <=> Protein histidine + Maltose 6'-phosphate (R04111, EC 2.7.1.208). Catalysed by sugar PTS system EIIA component: PBOR_17000.
Dextrin => D-Glucose. Dextrin + H2O <=> D-Glucose + Dextrin (R01791, EC 3.2.1.10). Catalysed by oligo-1,6-glucosidase: PBOR_10975, PBOR_29290.
Cyclomaltodextrin => Maltodextrin. Cyclomaltodextrin + H2O <=> Maltodextrin (R03122, EC 3.2.1.54). Catalysed by cyclomaltodextrinase / maltogenic alpha-amylase / neopullulanase: PBOR_11000, PBOR_20075, PBOR_27960, PBOR_30325.
Maltodextrin => Maltose. Maltodextrin + H2O <=> Maltose (R11262, EC 3.2.1.1, 3.2.1.133). Catalysed by alpha-amylase: PBOR_20495, PBOR_34420; cyclomaltodextrinase / maltogenic alpha-amylase / neopullulanase: PBOR_11000, PBOR_20075, PBOR_27960, PBOR_30325.
Sucrose => D-Glucose + D-Fructose. Sucrose + H2O <=> D-Fructose + D-Glucose (R00801, EC 3.2.1.10, 3.2.1.20, 3.2.1.26). Catalysed by oligo-1,6-glucosidase: PBOR_10975, PBOR_29290; alpha-glucosidase: PBOR_02720; beta-fructofuranosidase: PBOR_26125, PBOR_26135.
D-Fructose => D-Fructose 6-phosphate. ATP + D-Fructose <=> ADP + D-Fructose 6-phosphate (R00760, EC 2.7.1.4). Catalysed by fructokinase: PBOR_10560, PBOR_30655.
Sucrose => Sucrose 6-phosphate. Sucrose + Protein N(pi)-phospho-L-histidine <=> Sucrose 6-phosphate + Protein histidine (R00811, EC 2.7.1.211). Catalysed by sucrose PTS system EIIBCA or EIIBC component: PBOR_21905.
Sucrose 6-phosphate => D-Fructose + D-Glucose 6-phosphate. Sucrose 6-phosphate + H2O <=> D-Fructose + D-Glucose 6-phosphate (R03921, EC 3.2.1.26). Catalysed by beta-fructofuranosidase: PBOR_26125, PBOR_26135.
Dextran <=> Isomaltose (R11309, EC 3.2.1.11). Catalysed by dextranase: PBOR_08175.
Isomaltose => D-Glucose. Isomaltose + H2O <=> alpha-D-Glucose + D-Glucose (R01718, EC 3.2.1.10). Catalysed by oligo-1,6-glucosidase: PBOR_10975, PBOR_29290.
beta-D-Glucoside => D-Glucose. beta-D-Glucoside + H2O <=> D-Glucose + ROH (R03527, EC 3.2.1.21). Catalysed by beta-glucosidase: PBOR_01105, PBOR_09150, PBOR_09170, PBOR_25930, PBOR_28780.

Modules complete in this genome
Glycogen biosynthesis, glucose-1P => glycogen/starch (M00854)
